# Phytohormone action > cytokinin > biosynthesis

Organism: Aquilegia oxysepala
Source: MapMan bin assignment (PLAZA 5.0)

Phytohormone action > cytokinin > biosynthesis > adenylate isopentenyltransferase (4):
Aqoxy4G00845, Aqoxy3G00279, Aqoxy4G00843, Aqoxy2G03260

Phytohormone action > cytokinin > biosynthesis > cytokinin phosphoribohydrolase (7):
Aqoxy6G01791, Aqoxy4G02670, Aqoxy1G00255, Aqoxy7G04032, Aqoxy1G00451, Aqoxy7G01165, Aqoxy5G01055

Identifier: 11.4.1
Parent bin: Phytohormone action > cytokinin
Child terms with annotated genes: Phytohormone action > cytokinin > biosynthesis > adenylate isopentenyltransferase (4); Phytohormone action > cytokinin > biosynthesis > cytokinin phosphoribohydrolase (7)
